One subsystem of E_coli_KTE31_388739.3_draft (MGXlab/DNNGIOR), a genome-scale metabolic model of Roseobacter sp. SK209-2-6: 3 reactions and 4 genes.
The model file names no subsystems; reactions are grouped by the subsystem or pathway that their identifiers have in BiGG, VMH, KEGG or MetaCyc, so a group may be only a fragment of its pathway.

1. UDP-N-acetylmuramate:L-alanine ligase (ADP-forming), EC 6.3.2.8
   UDP-MurNAc + ATP + L-Alanine → UDP-N-acetylmuramoyl-L-alanine + ADP + Phosphate + H+  (cytosol)
   Genes: fig|388739.3.peg.4372

2. UDP-N-acetylmuramoyl-L-alanine:D-glutamate ligase(ADP-forming), EC 6.3.2.9
   ATP + D-Glutamate + UDP-N-acetylmuramoyl-L-alanine → ADP + Phosphate + H+ + UDP-N-acetylmuramoyl-L-alanyl-D-glutamate  (cytosol)
   Genes: fig|388739.3.peg.4366

3. glutamate racemase, EC 5.1.1.3
   L-Glutamate ⇌ D-Glutamate  (cytosol)
   Genes: fig|388739.3.peg.2014 or fig|388739.3.peg.1076

Genes: fig|388739.3.peg.4372, fig|388739.3.peg.4366, fig|388739.3.peg.2014, fig|388739.3.peg.1076

Subsystem: D-Glutamine and D-glutamate metabolism